7,8-dihydroneopterin triphosphate biosynthesis in Acinetobacter ursingii ANC 3649

Class: Cofactor biosynthesis. Proteins placed by automatic annotation (unreviewed entries).

Sub-pathway: 7,8-dihydroneopterin triphosphate from GTP
Step 1 of 1: GTP cyclohydrolase I (EC 3.5.4.16). Genes: folE (F942_01769, N9DAE7)
  GTP + H2O = 7,8-dihydroneopterin 3'-triphosphate + formate + H(+) [RHEA:17473]
